A KEGG organism pathway
Organism: Gordonia bronchialis (Prokaryotes > Bacteria > Actinomycetota > Gordonia)
Derived from the reference map by orthology, which does not show that the pathway is active here.

Reaction sequence 1
1. Acetyl-[acyl-carrier protein] + Malonyl-[acyl-carrier protein] => Acetoacetyl-[acp]. Acetyl-[acyl-carrier protein] + Malonyl-[acyl-carrier protein] <=> Acetoacetyl-[acp] + CO2 + Acyl-carrier protein (R04355, EC 2.3.1.-). Catalysed by fatty acid synthase, bacteria type: Gbro_1994.
2. Acetoacetyl-[acp] <=> (3R)-3-Hydroxybutanoyl-[acyl-carrier protein]. (3R)-3-Hydroxybutanoyl-[acyl-carrier protein] + NADP+ <=> Acetoacetyl-[acp] + NADPH + H+ (R04533, EC 1.1.1.100, 2.3.1.-). Catalysed by 3-oxoacyl-[acyl-carrier protein] reductase: Gbro_1547, Gbro_1699, Gbro_3839, Gbro_4185, Gbro_4454, Gbro_4594; fatty acid synthase, bacteria type: Gbro_1994.
3. (3R)-3-Hydroxybutanoyl-[acyl-carrier protein] <=> But-2-enoyl-[acyl-carrier protein]. (3R)-3-Hydroxybutanoyl-[acyl-carrier protein] <=> But-2-enoyl-[acyl-carrier protein] + H2O (R04428, EC 2.3.1.-). Catalysed by fatty acid synthase, bacteria type: Gbro_1994.
4. But-2-enoyl-[acyl-carrier protein] <=> Butyryl-[acp]. Butyryl-[acp] + NAD+ <=> But-2-enoyl-[acyl-carrier protein] + NADH + H+ (R04429, EC 2.3.1.-). Catalysed by fatty acid synthase, bacteria type: Gbro_1994.
5. Butyryl-[acp] + Malonyl-[acyl-carrier protein] => 3-Oxohexanoyl-[acp]. Butyryl-[acp] + Malonyl-[acyl-carrier protein] <=> 3-Oxohexanoyl-[acp] + CO2 + Acyl-carrier protein (R04952, EC 2.3.1.-). Catalysed by fatty acid synthase, bacteria type: Gbro_1994.
6. 3-Oxohexanoyl-[acp] <=> (3R)-3-Hydroxyhexanoyl-[acyl-carrier protein]. (3R)-3-Hydroxyhexanoyl-[acyl-carrier protein] + NADP+ <=> 3-Oxohexanoyl-[acp] + NADPH + H+ (R04953, EC 1.1.1.100, 2.3.1.-). Catalysed by 3-oxoacyl-[acyl-carrier protein] reductase: Gbro_1547, Gbro_1699, Gbro_3839, Gbro_4185, Gbro_4454, Gbro_4594; fatty acid synthase, bacteria type: Gbro_1994.
7. (3R)-3-Hydroxyhexanoyl-[acyl-carrier protein] <=> trans-Hex-2-enoyl-[acp]. (3R)-3-Hydroxyhexanoyl-[acyl-carrier protein] <=> trans-Hex-2-enoyl-[acp] + H2O (R04954, EC 2.3.1.-). Catalysed by fatty acid synthase, bacteria type: Gbro_1994.
8. trans-Hex-2-enoyl-[acp] <=> Hexanoyl-[acp]. Hexanoyl-[acp] + NAD+ <=> trans-Hex-2-enoyl-[acp] + NADH + H+ (R04955, EC 2.3.1.-). Catalysed by fatty acid synthase, bacteria type: Gbro_1994.
9. Hexanoyl-[acp] + Malonyl-[acyl-carrier protein] => 3-Oxooctanoyl-[acp]. Hexanoyl-[acp] + Malonyl-[acyl-carrier protein] <=> 3-Oxooctanoyl-[acp] + CO2 + Acyl-carrier protein (R04957, EC 2.3.1.-). Catalysed by fatty acid synthase, bacteria type: Gbro_1994.
10. 3-Oxooctanoyl-[acp] <=> (3R)-3-Hydroxyoctanoyl-[acyl-carrier protein]. (3R)-3-Hydroxyoctanoyl-[acyl-carrier protein] + NADP+ <=> 3-Oxooctanoyl-[acp] + NADPH + H+ (R04536, EC 1.1.1.100, 2.3.1.-). Catalysed by 3-oxoacyl-[acyl-carrier protein] reductase: Gbro_1547, Gbro_1699, Gbro_3839, Gbro_4185, Gbro_4454, Gbro_4594; fatty acid synthase, bacteria type: Gbro_1994.
11. (3R)-3-Hydroxyoctanoyl-[acyl-carrier protein] <=> trans-Oct-2-enoyl-[acp]. (3R)-3-Hydroxyoctanoyl-[acyl-carrier protein] <=> trans-Oct-2-enoyl-[acp] + H2O (R04537, EC 2.3.1.-). Catalysed by fatty acid synthase, bacteria type: Gbro_1994.
12. trans-Oct-2-enoyl-[acp] <=> Octanoyl-[acp]. Octanoyl-[acp] + NAD+ <=> trans-Oct-2-enoyl-[acp] + NADH + H+ (R04958, EC 2.3.1.-). Catalysed by fatty acid synthase, bacteria type: Gbro_1994.
13. Octanoyl-[acp] + Malonyl-[acyl-carrier protein] => 3-Oxodecanoyl-[acp]. Octanoyl-[acp] + Malonyl-[acyl-carrier protein] <=> 3-Oxodecanoyl-[acp] + CO2 + Acyl-carrier protein (R04960, EC 2.3.1.-). Catalysed by fatty acid synthase, bacteria type: Gbro_1994.
14. 3-Oxodecanoyl-[acp] <=> (3R)-3-Hydroxydecanoyl-[acyl-carrier protein]. (3R)-3-Hydroxydecanoyl-[acyl-carrier protein] + NADP+ <=> 3-Oxodecanoyl-[acp] + NADPH (R04534, EC 1.1.1.100, 2.3.1.-). Catalysed by 3-oxoacyl-[acyl-carrier protein] reductase: Gbro_1547, Gbro_1699, Gbro_3839, Gbro_4185, Gbro_4454, Gbro_4594; fatty acid synthase, bacteria type: Gbro_1994.
15. (3R)-3-Hydroxydecanoyl-[acyl-carrier protein] <=> trans-Dec-2-enoyl-[acp]. (3R)-3-Hydroxydecanoyl-[acyl-carrier protein] <=> trans-Dec-2-enoyl-[acp] + H2O (R04535, EC 2.3.1.-). Catalysed by fatty acid synthase, bacteria type: Gbro_1994.
16. trans-Dec-2-enoyl-[acp] <=> Decanoyl-[acp]. Decanoyl-[acp] + NAD+ <=> trans-Dec-2-enoyl-[acp] + NADH + H+ (R04961, EC 2.3.1.-). Catalysed by fatty acid synthase, bacteria type: Gbro_1994.
17. Decanoyl-[acp] + Malonyl-[acyl-carrier protein] => 3-Oxododecanoyl-[acp]. Decanoyl-[acp] + Malonyl-[acyl-carrier protein] <=> 3-Oxododecanoyl-[acp] + CO2 + Acyl-carrier protein (R04963, EC 2.3.1.-). Catalysed by fatty acid synthase, bacteria type: Gbro_1994.
18. 3-Oxododecanoyl-[acp] <=> (3R)-3-Hydroxydodecanoyl-[acyl-carrier protein]. (3R)-3-Hydroxydodecanoyl-[acyl-carrier protein] + NADP+ <=> 3-Oxododecanoyl-[acp] + NADPH + H+ (R04964, EC 1.1.1.100, 2.3.1.-). Catalysed by 3-oxoacyl-[acyl-carrier protein] reductase: Gbro_1547, Gbro_1699, Gbro_3839, Gbro_4185, Gbro_4454, Gbro_4594; fatty acid synthase, bacteria type: Gbro_1994.
19. (3R)-3-Hydroxydodecanoyl-[acyl-carrier protein] <=> trans-Dodec-2-enoyl-[acp]. (3R)-3-Hydroxydodecanoyl-[acyl-carrier protein] <=> trans-Dodec-2-enoyl-[acp] + H2O (R04965, EC 2.3.1.-). Catalysed by fatty acid synthase, bacteria type: Gbro_1994.
20. trans-Dodec-2-enoyl-[acp] <=> Dodecanoyl-[acyl-carrier protein]. Dodecanoyl-[acyl-carrier protein] + NAD+ <=> trans-Dodec-2-enoyl-[acp] + NADH + H+ (R04724, EC 2.3.1.-). Catalysed by fatty acid synthase, bacteria type: Gbro_1994.
21. Dodecanoyl-[acyl-carrier protein] + Malonyl-[acyl-carrier protein] => 3-Oxotetradecanoyl-[acp]. Dodecanoyl-[acyl-carrier protein] + Malonyl-[acyl-carrier protein] <=> 3-Oxotetradecanoyl-[acp] + CO2 + Acyl-carrier protein (R04726, EC 2.3.1.-). Catalysed by fatty acid synthase, bacteria type: Gbro_1994.
22. 3-Oxotetradecanoyl-[acp] <=> (3R)-3-Hydroxytetradecanoyl-[acyl-carrier protein]. (3R)-3-Hydroxytetradecanoyl-[acyl-carrier protein] + NADP+ <=> 3-Oxotetradecanoyl-[acp] + NADPH + H+ (R04566, EC 1.1.1.100, 2.3.1.-). Catalysed by 3-oxoacyl-[acyl-carrier protein] reductase: Gbro_1547, Gbro_1699, Gbro_3839, Gbro_4185, Gbro_4454, Gbro_4594; fatty acid synthase, bacteria type: Gbro_1994.
23. (3R)-3-Hydroxytetradecanoyl-[acyl-carrier protein] <=> trans-Tetradec-2-enoyl-[acp]. (3R)-3-Hydroxytetradecanoyl-[acyl-carrier protein] <=> trans-Tetradec-2-enoyl-[acp] + H2O (R04568, EC 2.3.1.-). Catalysed by fatty acid synthase, bacteria type: Gbro_1994.
24. trans-Tetradec-2-enoyl-[acp] <=> Tetradecanoyl-[acp]. Tetradecanoyl-[acp] + NAD+ <=> trans-Tetradec-2-enoyl-[acp] + NADH + H+ (R04966, EC 2.3.1.-). Catalysed by fatty acid synthase, bacteria type: Gbro_1994.
25. Tetradecanoyl-[acp] + Malonyl-[acyl-carrier protein] => 3-Oxohexadecanoyl-[acp]. Tetradecanoyl-[acp] + Malonyl-[acyl-carrier protein] <=> 3-Oxohexadecanoyl-[acp] + CO2 + Acyl-carrier protein (R04968, EC 2.3.1.-). Catalysed by fatty acid synthase, bacteria type: Gbro_1994.
26. 3-Oxohexadecanoyl-[acp] <=> (3R)-3-Hydroxypalmitoyl-[acyl-carrier protein]. (3R)-3-Hydroxypalmitoyl-[acyl-carrier protein] + NADP+ <=> 3-Oxohexadecanoyl-[acp] + NADPH + H+ (R04543, EC 1.1.1.100, 2.3.1.-). Catalysed by 3-oxoacyl-[acyl-carrier protein] reductase: Gbro_1547, Gbro_1699, Gbro_3839, Gbro_4185, Gbro_4454, Gbro_4594; fatty acid synthase, bacteria type: Gbro_1994.
27. (3R)-3-Hydroxypalmitoyl-[acyl-carrier protein] <=> trans-Hexadec-2-enoyl-[acp]. (3R)-3-Hydroxypalmitoyl-[acyl-carrier protein] <=> trans-Hexadec-2-enoyl-[acp] + H2O (R04544, EC 2.3.1.-). Catalysed by fatty acid synthase, bacteria type: Gbro_1994.
28. trans-Hexadec-2-enoyl-[acp] <=> Hexadecanoyl-[acp]. Hexadecanoyl-[acp] + NAD+ <=> trans-Hexadec-2-enoyl-[acp] + NADH + H+ (R04969, EC 2.3.1.-). Catalysed by fatty acid synthase, bacteria type: Gbro_1994.

Reaction sequence 2
1. Acetyl-CoA <=> Malonyl-CoA. ATP + Acetyl-CoA + HCO3- <=> ADP + Orthophosphate + Malonyl-CoA (R00742, EC 6.4.1.2). Catalysed by acetyl-CoA carboxylase biotin carboxyl carrier protein: Gbro_3523; acetyl-CoA/propionyl-CoA/long-chain acyl-CoA carboxylase, biotin carboxylase, biotin carboxyl carrier protein: Gbro_1832; acetyl-CoA/propionyl-CoA carboxylase carboxyl transferase subunit: Gbro_3124.
2. Malonyl-CoA => Malonyl-[acyl-carrier protein]. Malonyl-CoA + Acyl-carrier protein <=> CoA + Malonyl-[acyl-carrier protein] (R01626, EC 2.3.1.39, 2.3.1.-). Catalysed by [acyl-carrier-protein] S-malonyltransferase: Gbro_0635, Gbro_3121; fatty acid synthase, bacteria type: Gbro_1994.
3. From the substrate of step 1: Acetyl-CoA => Acetyl-[acyl-carrier protein]. Acetyl-CoA + Acyl-carrier protein <=> CoA + Acetyl-[acyl-carrier protein] (R01624, EC 2.3.1.-). Catalysed by fatty acid synthase, bacteria type: Gbro_1994.
4. Acetyl-[acyl-carrier protein] + Malonyl-[acyl-carrier protein] => Acetoacetyl-[acp]. Reaction R04355 (Gbro_1994), as in step 1 of reaction sequence 1.
  Alternative to steps 3-4: Acetyl-CoA + Malonyl-[acyl-carrier protein] => Acetoacetyl-[acp]. Acetyl-CoA + Malonyl-[acyl-carrier protein] <=> Acetoacetyl-[acp] + CoA + CO2 (R10707, EC 2.3.1.180). Catalysed by 3-oxoacyl-[acyl-carrier-protein] synthase III: Gbro_1328.

Further reactions
  Hexadecanoic acid => Palmitoyl-CoA. ATP + Hexadecanoic acid + CoA <=> AMP + Palmitoyl-CoA + Diphosphate (R01280, EC 6.2.1.3). Catalysed by long-chain-fatty-acid---CoA ligase: Gbro_0057, Gbro_1988, Gbro_3046.
  3-Oxoacyl-[acyl-carrier protein] <=> (3R)-3-Hydroxyacyl-[acyl-carrier protein]. (3R)-3-Hydroxyacyl-[acyl-carrier protein] + NADP+ <=> 3-Oxoacyl-[acyl-carrier protein] + NADPH + H+ (R02767, EC 1.1.1.100). Catalysed by 3-oxoacyl-[acyl-carrier protein] reductase: Gbro_1547, Gbro_1699, Gbro_3839, Gbro_4185, Gbro_4454, Gbro_4594.
  Hexadecanoyl-[acp] + Malonyl-[acyl-carrier protein] => 3-Oxostearoyl-[acp]. Hexadecanoyl-[acp] + Malonyl-[acyl-carrier protein] <=> 3-Oxostearoyl-[acp] + Acyl-carrier protein + CO2 (R07762, EC 2.3.1.-). Catalysed by fatty acid synthase, bacteria type: Gbro_1994.
  3-Oxostearoyl-[acp] <=> (3R)-3-Hydroxyoctadecanoyl-[acyl-carrier protein]. 3-Oxostearoyl-[acp] + NADPH + H+ <=> (3R)-3-Hydroxyoctadecanoyl-[acyl-carrier protein] + NADP+ (R07763, EC 1.1.1.100, 2.3.1.-). Catalysed by 3-oxoacyl-[acyl-carrier protein] reductase: Gbro_1547, Gbro_1699, Gbro_3839, Gbro_4185, Gbro_4454, Gbro_4594; fatty acid synthase, bacteria type: Gbro_1994.
  (3R)-3-Hydroxyoctadecanoyl-[acyl-carrier protein] <=> (2E)-Octadecenoyl-[acp]. (3R)-3-Hydroxyoctadecanoyl-[acyl-carrier protein] <=> (2E)-Octadecenoyl-[acp] + H2O (R07764, EC 2.3.1.-). Catalysed by fatty acid synthase, bacteria type: Gbro_1994.
  (2E)-Octadecenoyl-[acp] <=> Octadecanoyl-[acyl-carrier protein]. (2E)-Octadecenoyl-[acp] + NADH + H+ <=> Octadecanoyl-[acyl-carrier protein] + NAD+ (R07765, EC 2.3.1.-). Catalysed by fatty acid synthase, bacteria type: Gbro_1994.
  Octadecanoyl-[acyl-carrier protein] => Oleoyl-[acyl-carrier protein]. Octadecanoyl-[acyl-carrier protein] + 2 Reduced ferredoxin + Oxygen + 2 H+ <=> Oleoyl-[acyl-carrier protein] + 2 Oxidized ferredoxin + 2 H2O (R03370, EC 1.14.19.2). Catalysed by acyl-[acyl-carrier protein] desaturase: Gbro_1946, Gbro_2141, Gbro_3918; acyl-[acyl-carrier protein] desaturase: Gbro_1664.
  Hexadecanoyl-[acp] => Hexadecenoyl-[acyl-carrier protein]. Hexadecanoyl-[acp] + 2 Reduced ferredoxin + Oxygen + 2 H+ <=> Hexadecenoyl-[acyl-carrier protein] + 2 Oxidized ferredoxin + 2 H2O (R08161, EC 1.14.19.2). Catalysed by acyl-[acyl-carrier protein] desaturase: Gbro_1946, Gbro_2141, Gbro_3918; acyl-[acyl-carrier protein] desaturase: Gbro_1664.
  Hexadecanoyl-[acp] => Palmitoyl-CoA. Hexadecanoyl-[acp] + CoA <=> Palmitoyl-CoA + Acyl-carrier protein (R10700, EC 2.3.1.-). Catalysed by fatty acid synthase, bacteria type: Gbro_1994.
  Long-chain fatty acid => Long-chain acyl-CoA. ATP + Long-chain fatty acid + CoA <=> AMP + Diphosphate + Long-chain acyl-CoA (R00390, EC 6.2.1.3). Catalysed by long-chain-fatty-acid---CoA ligase: Gbro_0057, Gbro_1988, Gbro_3046.
  Malonyl-CoA + Acetyl-CoA => Long-chain acyl-CoA. Acetyl-CoA + n Malonyl-CoA + n NADPH + n NADH + 2n H+ <=> Long-chain acyl-CoA + n CoA + n CO2 + n NADP+ + n NAD+ + n H2O (R12328, EC 2.3.1.-). Catalysed by fatty acid synthase, bacteria type: Gbro_1994.

Other genes on the map
  Gbro_3122: phosphopantetheine-binding protein [K02078]
  Gbro_3994: short-chain dehydrogenase/reductase SDR [K28220; EC 1.1.-.-]

Name of this pathway: Fatty acid biosynthesis - Gordonia bronchialis
KEGG pathway gbr00061
Class: Metabolism > Lipid metabolism

Modules complete in this genome
  beta-Oxidation, acyl-CoA synthesis (M00086)
  Fatty acid biosynthesis, initiation (M00082)
  Fatty acid biosynthesis, elongation (M00083)
